FAD biosynthesis in Pedosphaera parvula Ellin514

Class: Cofactor biosynthesis. Proteins placed by automatic annotation (unreviewed entries).

Sub-pathway: FAD from FMN
Step 1 of 1: FAD synthase (EC 2.7.7.2); riboflavin kinase (EC 2.7.1.26). Genes: Cflav_PD4311 (B9XFC6)
  FMN + ATP + H(+) = FAD + diphosphate [RHEA:17237]
  riboflavin + ATP = FMN + ADP + H(+) [RHEA:14357]
